Organism: Aspergillus carbonarius ITEM 5010. Proteins placed by automatic annotation (unreviewed entries).

Member: glycine hydroxymethyltransferase (EC 2.1.2.1). Genes: ASPCADRAFT_210201 (A0A1R3RD07), ASPCADRAFT_206855 (A0A1R3RQB1)
  (6R)-5,10-methylene-5,6,7,8-tetrahydrofolate + glycine + H2O = (6S)-5,6,7,8-tetrahydrofolate + L-serine [RHEA:15481]
Other members. Genes: ASPCADRAFT_60750 (A0A1R3R5T4), ASPCADRAFT_138382 (A0A1R3RYT6), ASPCADRAFT_204097 (A0A1R3S0B0)

Pathway: tetrahydrofolate interconversion (one-carbon metabolism) in Aspergillus carbonarius ITEM 5010.
